Cysteine Metabolism in Acinetobacter bouvetii DSM 14964 CIP 107468
Subsystem of EMBL GEMs Acinetobacter bouvetii DSM 14964 CIP 107468, a genome-scale metabolic model of Acinetobacter bouvetii DSM 14964 CIP 107468. It holds 12 reactions and 17 genes.
The model file names no subsystems; reactions are grouped by the subsystem or pathway that their identifiers have in BiGG, VMH, KEGG or MetaCyc, so a group may be only a fragment of its pathway.

reaction | equation | compartment | EC | gene rule | PMID
Alanyl aminopeptidase (cys-gly) | Cys-Gly + H2O => L-Cysteine + Glycine | cytosol | 3.4.13.18 | WP_005009076.1 or WP_005010232.1 or WP_005013413.1 | -
Cysteine Desulfhydrase | L-Cysteine + H2O => Hydrogen sulfide + Ammonium + Pyruvate | cytosol | 4.4.1.8 | WP_005012997.1 | -
Cysteine synthase | O-Acetyl-L-serine + Hydrogen sulfide => Acetate + L-Cysteine + H+ | cytosol | 2.5.1.65 | WP_005009743.1 or WP_005012573.1 | -
Cysteine desulfurase | L-Cysteine => L-Alanine + Sulfur | cytosol | - | WP_005010232.1 | -
Sulfate adenyltransferase | ATP + GTP + H2O + Sulfate => Adenosine 5'-phosphosulfate + GDP + Phosphate + Diphosphate | cytosol | 2.7.7.4 | WP_005006977.1 or (WP_005008282.1 and WP_005008283.1) | -
Adenylyl-sulfate kinase | Adenosine 5'-phosphosulfate + ATP => ADP + H+ + 3'-Phosphoadenylyl sulfate | cytosol | 2.7.1.25 | WP_005012264.1 | -
Phosphoadenylyl-sulfate reductase (thioredoxin) | 3'-Phosphoadenylyl sulfate + Reduced thioredoxin => 2 H+ + Adenosine 3',5'-bisphosphate + Sulfite + Oxidized thioredoxin | cytosol | 1.8.4.8 | WP_005007571.1 or WP_005012445.1 | -
3',5'-bisphosphate nucleotidase | H2O + Adenosine 3',5'-bisphosphate => AMP + Phosphate | cytosol | 3.1.3.7 | WP_005008914.1 or WP_005010328.1 | -
Phosphoadenylyl-sulfate reductase (glutaredoxin) | Glutaredoxin (reduced) + 3'-Phosphoadenylyl sulfate => Glutaredoxin (oxidized) + 2 H+ + Adenosine 3',5'-bisphosphate + Sulfite | cytosol | 1.8.4.8 | WP_005008922.1 | -
Serine O-acetyltransferase | Acetyl-CoA + L-Serine <=> O-Acetyl-L-serine + CoA | cytosol | 2.3.1.30 | WP_005010433.1 or WP_005012235.1 | -
O-acetyl-L-serine sulfhydrylase | O-Acetyl-L-serine + Thiosulfate => Acetate + S-Sulfo-L-cysteine | cytosol | 2.5.1.47 | WP_005012573.1 | -
S-sulfo-L-cysteine sulfite lyase | 2 Reduced glutathione + S-Sulfo-L-cysteine => L-Cysteine + Oxidized glutathione + H+ + Sulfite | cytosol | - | - | -